A KEGG organism pathway
Organism: Vibrio ziniensis (Prokaryotes > Bacteria > other Gammaproteobacteria > Vibrio)
Projected from a reference pathway through KEGG orthologs, so not all of it need apply to this organism.
Only part of this genome's gene assignments is listed here.

Interactions and regulation (reference wiring, genes placed by orthology)
rpoS represses expression of G5S32_04250 [luxO].
barA activates uvrY by phosphorylation.
csrA indirectly activates G5S32_04250 [luxO].
crp indirectly inhibits fis.
3',5'-Cyclic diGMP activates G5S32_18055 [vpsT] and tadA.
G5S32_18055 [vpsT] induces expression of cysE.
tadA activates G5S32_12950 [mshD].

Genes
cysE (G5S32_01120): serine O-acetyltransferase [K00640; EC 2.3.1.30]
gspC (G5S32_00695): general secretion pathway protein C [K02452]
gspE (G5S32_00705): general secretion pathway protein E [K02454; EC 7.4.2.8]
gspF (G5S32_00710): general secretion pathway protein F [K02455]
gspG (G5S32_00715): general secretion pathway protein G [K02456]
gspH (G5S32_00720): general secretion pathway protein H [K02457]
gspI (G5S32_00725): general secretion pathway protein I [K02458]
gspJ (G5S32_00730): general secretion pathway protein J [K02459]
gspK (G5S32_00735): general secretion pathway protein K [K02460]
gspL (G5S32_00740): general secretion pathway protein L [K02461]
crr (G5S32_03965): sugar PTS system EIIA component [K02777; EC 2.7.1.-]
ptsG (G5S32_09825): glucose PTS system EIICB or EIICBA component [K02779; EC 2.7.1.199]
rpoS (G5S32_12245): RNA polymerase nonessential primary-like sigma factor [K03087]
fis (G5S32_13775): Fis family transcriptional regulator, factor for inversion stimulation protein [K03557]
csrA (G5S32_12185): carbon storage regulator [K03563]
hfq (G5S32_13335): host factor-I protein [K03666]
luxS (G5S32_12105): S-ribosylhomocysteine lyase [K07173; EC 4.4.1.21]
G5S32_14285: HDOD domain-containing protein [K07181; EC 3.1.4.52]
barA (G5S32_02225): two-component system, NarL family, sensor histidine kinase BarA [K07678; EC 2.7.13.3]
uvrY (G5S32_05920): two-component system, NarL family, invasion response regulator UvrY [K07689]
G5S32_04250: sigma-54-dependent Fis family transcriptional regulator [K10912]
crp (G5S32_01270): CRP/FNR family transcriptional regulator, cyclic AMP receptor protein [K10914]
G5S32_12950: prepilin-type N-terminal cleavage/methylation domain-containing protein [K10927]
tadA (G5S32_12975): MSHA biogenesis protein MshE [K12276]
G5S32_18055: helix-turn-helix transcriptional regulator [K20918]
G5S32_17760: GGDEF domain-containing protein [K20956; EC 2.7.7.65]

Name of this pathway: Biofilm formation - Vibrio cholerae - Vibrio ziniensis
KEGG pathway vzi05111
Class: Cellular Processes > Cellular community - prokaryotes
